Organism: Corynebacterium auriscanis. Proteins placed by automatic annotation (unreviewed entries).

Sub-pathway: L-homocysteine from S-adenosyl-L-homocysteine
Step 1 of 1: adenosylhomocysteinase (EC 3.13.2.1). Genes: ahcY (MA47_07165, A0A0A2DL73)
  S-adenosyl-L-homocysteine + H2O = L-homocysteine + adenosine [RHEA:21708]

Pathway: L-homocysteine biosynthesis (amino-acid biosynthesis) in Corynebacterium auriscanis.
